3-deoxy-D-manno-octulosonate biosynthesis in Merismopedia glauca CCAP 1448/3

Class: Carbohydrate biosynthesis. Proteins placed by automatic annotation (unreviewed entries).

Sub-pathway: 3-deoxy-D-manno-octulosonate from D-ribulose 5-phosphate
Step 2 of 3: 3-deoxy-8-phosphooctulonate synthase (EC 2.5.1.55). Genes: kdsA (C7B64_05215, A0A2T1C7B0)
  D-arabinose 5-phosphate + phosphoenolpyruvate + H2O = 3-deoxy-alpha-D-manno-2-octulosonate-8-phosphate + phosphate [RHEA:14053]
